# Cell cycle organisation > cytokinesis > phragmoplast microtubule organization

Organism: Helianthus annuus
Source: MapMan bin assignment (PLAZA 5.0)

Cell cycle organisation > cytokinesis > phragmoplast microtubule organization > microtubule plus-end-tracking protein (EB1) (4):
- HanXRQChr05g0158081
- HanXRQChr01g0030411
- HanXRQChr02g0044321
- HanXRQChr12g0381801

Cell cycle organisation > cytokinesis > phragmoplast microtubule organization > Kinesin-12-regulating protein kinase (TIO) (3):
HanXRQChr05g0148841, HanXRQChr05g0148851, HanXRQChr16g0510941

Cell cycle organisation > cytokinesis > phragmoplast microtubule organization > protein kinase (RUK) (1):
HanXRQChr13g0414551

Cell cycle organisation > cytokinesis > phragmoplast microtubule organization > microtubule-based motor protein (Kinesin-10) (2):
- HanXRQChr01g0008651
- HanXRQChr02g0059181

Cell cycle organisation > cytokinesis > phragmoplast microtubule organization > microtubule-associated protein (MAP65-3) (2):
- HanXRQChr03g0088491
- HanXRQChr08g0224041

Cell cycle organisation > cytokinesis > phragmoplast microtubule organization > microtubule-associated protein (MAP65-2) (4):
- HanXRQChr03g0076871
- HanXRQChr05g0159741
- HanXRQChr11g0334321
- HanXRQChr13g0408261

Cell cycle organisation > cytokinesis > phragmoplast microtubule organization > phragmoplast integrity regulator (Kinesin-12) (4):
HanXRQChr03g0072141, HanXRQChr05g0137031, HanXRQChr05g0148401, HanXRQChr16g0505211

Identifier: 13.4.3
Parent bin: Cell cycle organisation > cytokinesis
Child terms with annotated genes: Cell cycle organisation > cytokinesis > phragmoplast microtubule organization > microtubule plus-end-tracking protein (EB1) (4); Cell cycle organisation > cytokinesis > phragmoplast microtubule organization > Kinesin-12-regulating protein kinase (TIO) (3); Cell cycle organisation > cytokinesis > phragmoplast microtubule organization > protein kinase (RUK) (1); Cell cycle organisation > cytokinesis > phragmoplast microtubule organization > microtubule-based motor protein (Kinesin-10) (2); Cell cycle organisation > cytokinesis > phragmoplast microtubule organization > microtubule-associated protein (MAP65-3) (2); Cell cycle organisation > cytokinesis > phragmoplast microtubule organization > microtubule-associated protein (MAP65-2) (4); Cell cycle organisation > cytokinesis > phragmoplast microtubule organization > phragmoplast integrity regulator (Kinesin-12) (4)
